Pathway: Pentose and glucuronate interconversions - Frieseomelitta varia
KEGG pathway fvi00040
Organism: Frieseomelitta varia (Eukaryotes > Animals > Insects > Hymenoptera)
Genes are placed on KEGG's reference pathway by orthology. The organism may not use every step.
Class: Metabolism > Carbohydrate metabolism

[Glucuronate pathway (uronate pathway) (module M00014, complete in this genome)]
1. UDP-glucose <=> UDP-glucuronate. UDP-glucose + H2O + 2 NAD+ <=> UDP-glucuronate + 2 NADH + 2 H+ (R00286, EC 1.1.1.22). Catalysed by UDPglucose 6-dehydrogenase: sgl (122528755).
2. UDP-glucuronate <=> beta-D-Glucuronoside. UDP-glucuronate + ROH <=> UDP + beta-D-Glucuronoside (R01383, EC 2.4.1.17). Catalysed by glucuronosyltransferase: 122529470, 122529473, 122539027, 122532967, 122532968, 122532969, 122534382, 122534712, 122531679.
3. beta-D-Glucuronoside => D-Glucuronate. H2O + beta-D-Glucuronoside <=> D-Glucuronate + Alcohol (R01478, EC 3.2.1.31). Catalysed by beta-glucuronidase: 122528854.
4. D-Glucuronate <=> L-Gulonate. L-Gulonate + NADP+ <=> D-Glucuronate + NADPH + H+ (R01481, EC 1.1.1.2). Catalysed by alcohol dehydrogenase (NADP+): 122529612, 122535273.
5. L-Gulonate <=> 3-Dehydro-L-gulonate. L-Gulonate + NAD+ <=> 3-Dehydro-L-gulonate + NADH + H+ (R02640, EC 1.1.1.45). Catalysed by L-gulonate 3-dehydrogenase: Had1 (122527338).
6. 3-Dehydro-L-gulonate <=> L-Xylulose. Reaction R01905. No gene is listed for this step.
7. L-Xylulose <=> Xylitol. Xylitol + NADP+ <=> L-Xylulose + NADPH + H+ (R01904, EC 1.1.1.10). Catalysed by L-xylulose reductase: 122529091.
8. Xylitol <=> D-Xylulose. Xylitol + NAD+ <=> D-Xylulose + NADH + H+ (R01896, EC 1.1.1.14). Catalysed by L-iditol 2-dehydrogenase: 122538080.
9. D-Xylulose <=> D-Xylulose 5-phosphate. ATP + D-Xylulose <=> ADP + D-Xylulose 5-phosphate (R01639, EC 2.7.1.17). Catalysed by xylulokinase: 122538797.

[Further reactions]
- D-Glucose 1-phosphate => UDP-glucose. UTP + D-Glucose 1-phosphate <=> Diphosphate + UDP-glucose (R00289, EC 2.7.7.9). Catalysed by UTP--glucose-1-phosphate uridylyltransferase: UGP (122530553).
- Xylitol <=> D-Xylose. Xylitol + NADP+ <=> D-Xylose + NADPH + H+ (R01431, EC 1.1.1.21). Catalysed by aldehyde reductase: 122533077, 122533079, 122533080.
- D-Xylose => D-Xylonolactone. D-Xylose + NADP+ <=> D-Xylonolactone + NADPH + H+ (R01430, EC 1.1.1.179). Catalysed by dihydrodiol dehydrogenase / D-xylose 1-dehydrogenase (NADP): 122537961.
- D-Ribulose 5-phosphate <=> D-Xylulose 5-phosphate (R01529, EC 5.1.3.1). Catalysed by ribulose-phosphate 3-epimerase: Rpe (122537213).
- D-Ribulose <=> D-Ribulose 5-phosphate. ATP + D-Ribulose <=> ADP + D-Ribulose 5-phosphate (R01526, EC 2.7.1.47). Catalysed by D-ribulokinase: 122530420.
- L-Arabitol <=> L-Arabinose. L-Arabitol + NAD+ <=> L-Arabinose + NADH + H+ (R01758, EC 1.1.1.21). Catalysed by aldehyde reductase: 122533077, 122533079, 122533080.
- L-Arabitol <=> L-Arabinose. L-Arabitol + NADP+ <=> L-Arabinose + NADPH + H+ (R01759, EC 1.1.1.21). Catalysed by aldehyde reductase: 122533077, 122533079, 122533080.

[Modules complete in this genome]
- Glucuronate pathway (uronate pathway) (M00014)
